Organism: Parasulfuritortus cantonensis. Proteins placed by automatic annotation (unreviewed entries).

Member: 3-deoxy-8-phosphooctulonate synthase (EC 2.5.1.55). Genes: kdsA (EZJ19_08135, A0A4V2NVV9)
  D-arabinose 5-phosphate + phosphoenolpyruvate + H2O = 3-deoxy-alpha-D-manno-2-octulosonate-8-phosphate + phosphate [RHEA:14053]

Pathway: lipopolysaccharide biosynthesis (bacterial outer membrane biogenesis) in Parasulfuritortus cantonensis.
